A KEGG organism pathway
Organism: Rhizobium gallicum bv. gallicum (Prokaryotes > Bacteria > Alphaproteobacteria > Rhizobium)
Projected from a reference pathway through KEGG orthologs, so not all of it need apply to this organism.

Reaction sequence 1 (genes listed for only part of it)
(1) L-Glutamate => 4-Aminobutanoate. Reaction R00261. No gene is listed for this step.
(2) 4-Aminobutanoate <=> Succinate semialdehyde. 4-Aminobutanoate + 2-Oxoglutarate <=> Succinate semialdehyde + L-Glutamate (R01648, EC 2.6.1.19). Catalysed by 4-aminobutyrate aminotransferase: gabT (RGR602_CH00101).
(3) Succinate semialdehyde => Succinate. Succinate semialdehyde + NAD+ + H2O <=> Succinate + NADH + H+ (R00713, EC 1.2.1.16). Catalysed by succinate-semialdehyde dehydrogenase / glutarate-semialdehyde dehydrogenase: RGR602_PA00050, gabD-2 (RGR602_CH00654), RGR602_CH00661, gabD-4 (RGR602_PB00464), gabD-1 (RGR602_CH00100), gabD-3 (RGR602_PA00114). Alternatively: Succinate semialdehyde + NADP+ + H2O <=> Succinate + NADPH + H+ (R00714, EC 1.2.1.16, 1.2.1.79). Catalysed by succinate-semialdehyde dehydrogenase / glutarate-semialdehyde dehydrogenase: RGR602_PA00050, gabD-2, RGR602_CH00661, gabD-4, gabD-1, gabD-3.

Reaction sequence 2 (genes listed for only part of it)
(1) Acetyl-CoA <=> Acetoacetyl-CoA. 2 Acetyl-CoA <=> CoA + Acetoacetyl-CoA (R00238, EC 2.3.1.9). Catalysed by acetyl-CoA C-acetyltransferase: RGR602_PC01281, phbA-2 (RGR602_PB00364), phbA-1 (RGR602_CH03944), fadA (RGR602_CH00604).
(2) Acetoacetyl-CoA + Acetyl-CoA => (S)-3-Hydroxy-3-methylglutaryl-CoA. Reaction R01978. No gene is listed for this step.
(3) (S)-3-Hydroxy-3-methylglutaryl-CoA => Acetoacetate + Acetyl-CoA. (S)-3-Hydroxy-3-methylglutaryl-CoA <=> Acetyl-CoA + Acetoacetate (R01360, EC 4.1.3.4). Catalysed by hydroxymethylglutaryl-CoA lyase: RGR602_PC01353.
(4) Acetoacetate <=> (R)-3-Hydroxybutanoate. (R)-3-Hydroxybutanoate + NAD+ <=> Acetoacetate + NADH + H+ (R01361, EC 1.1.1.30). Catalysed by 3-hydroxybutyrate dehydrogenase: bdhA (RGR602_CH02754).
(5) From the product of step 3: Acetoacetate => Acetone. Reaction R01366. No gene is listed for this step.

Further reactions
  Acetoacetate <=> Acetoacetyl-CoA. Succinyl-CoA + Acetoacetate <=> Succinate + Acetoacetyl-CoA (R00410, EC 2.8.3.5). Catalysed by 3-oxoacid CoA-transferase subunit A: lpsI (RGR602_PB00362); 3-oxoacid CoA-transferase subunit B: lpsJ (RGR602_PB00363).
  Acetoacetate => Acetoacetyl-CoA. ATP + Acetoacetate + CoA <=> AMP + Diphosphate + Acetoacetyl-CoA (R01357, EC 6.2.1.16). Catalysed by acetoacetyl-CoA synthetase: RGR602_CH00780.
  Succinate <=> Fumarate. Quinone + Succinate <=> Hydroquinone + Fumarate (R02164, EC 1.3.5.1). Catalysed by succinate dehydrogenase flavoprotein subunit: sdhA (RGR602_CH03815); succinate dehydrogenase iron-sulfur subunit: sdhB (RGR602_CH03814); succinate dehydrogenase cytochrome b subunit: sdhC (RGR602_CH03817); succinate dehydrogenase membrane anchor subunit: sdhD (RGR602_CH03816).
  (R)-Malate <=> Pyruvate. (R)-Malate + NAD+ <=> Pyruvate + CO2 + NADH + H+ (R00215, EC 1.1.1.83). Catalysed by tartrate dehydrogenase/decarboxylase / D-malate dehydrogenase: RGR602_CH00650.
  Pyruvate => (S)-2-Acetolactate. (S)-2-Acetolactate + CO2 <=> 2 Pyruvate (R00226, EC 2.2.1.6). Catalysed by acetolactate synthase I/II/III large subunit: RGR602_CH02529, ilvI (RGR602_CH02438), RGR602_PC00080; acetolactate synthase I/III small subunit: ilvH (RGR602_CH02437).
  (R)-Acetoin <=> (R,R)-Butane-2,3-diol. (R,R)-Butane-2,3-diol + NAD+ <=> (R)-Acetoin + NADH + H+ (R02946, EC 1.1.1.4). Catalysed by (R,R)-butanediol dehydrogenase / meso-butanediol dehydrogenase / diacetyl reductase: RGR602_PC02274, RGR602_PC00488; meso-butanediol dehydrogenase / (S,S)-butanediol dehydrogenase / diacetyl reductase: RGR602_PC01830.
  Diacetyl => (R)-Acetoin. (R)-Acetoin + NAD+ <=> Diacetyl + NADH + H+ (R02855, EC 1.1.1.303). Catalysed by (R,R)-butanediol dehydrogenase / meso-butanediol dehydrogenase / diacetyl reductase: RGR602_PC02274, RGR602_PC00488; meso-butanediol dehydrogenase / (S,S)-butanediol dehydrogenase / diacetyl reductase: RGR602_PC01830.
  Diacetyl => (S)-Acetoin. Diacetyl + NADH + H+ <=> (S)-Acetoin + NAD+ (R09078, EC 1.1.1.304). Catalysed by meso-butanediol dehydrogenase / (S,S)-butanediol dehydrogenase / diacetyl reductase: RGR602_PC01830; meso-butanediol dehydrogenase / (S,S)-butanediol dehydrogenase / diacetyl reductase: RGR602_PA00144.
  (S)-Acetoin <=> (S,S)-Butane-2,3-diol. (S,S)-Butane-2,3-diol + NAD+ <=> (S)-Acetoin + NADH + H+ (R03707, EC 1.1.1.76). Catalysed by meso-butanediol dehydrogenase / (S,S)-butanediol dehydrogenase / diacetyl reductase: RGR602_PC01830; meso-butanediol dehydrogenase / (S,S)-butanediol dehydrogenase / diacetyl reductase: RGR602_PA00144.
  Butanoyl-CoA => Crotonoyl-CoA. Butanoyl-CoA + FAD <=> FADH2 + Crotonoyl-CoA (R01175, EC 1.3.8.1). Catalysed by butyryl-CoA dehydrogenase: RGR602_PC01282.
  Crotonoyl-CoA <=> (S)-3-Hydroxybutanoyl-CoA. (S)-3-Hydroxybutanoyl-CoA <=> Crotonoyl-CoA + H2O (R03026, EC 4.2.1.150, 4.2.1.17). Catalysed by enoyl-CoA hydratase: fadB (RGR602_CH00380); short-chain-enoyl-CoA hydratase: RGR602_CH02578; 3-hydroxyacyl-CoA dehydrogenase / enoyl-CoA hydratase / 3-hydroxybutyryl-CoA epimerase: fadJ (RGR602_CH00605).
  (S)-3-Hydroxybutanoyl-CoA <=> Acetoacetyl-CoA. (S)-3-Hydroxybutanoyl-CoA + NAD+ <=> Acetoacetyl-CoA + NADH + H+ (R01975, EC 1.1.1.35). Catalysed by 3-hydroxyacyl-CoA dehydrogenase / enoyl-CoA hydratase / 3-hydroxybutyryl-CoA epimerase: fadJ.
  (S)-3-Hydroxybutanoyl-CoA <=> Acetoacetyl-CoA. (S)-3-Hydroxybutanoyl-CoA + NADP+ <=> Acetoacetyl-CoA + NADPH + H+ (R01976, EC 1.1.1.157). Catalysed by 3-hydroxybutyryl-CoA dehydrogenase: hbdA (RGR602_CH03715).
  (S)-3-Hydroxybutanoyl-CoA <=> (R)-3-Hydroxybutanoyl-CoA (R03276, EC 5.1.2.3). Catalysed by 3-hydroxyacyl-CoA dehydrogenase / enoyl-CoA hydratase / 3-hydroxybutyryl-CoA epimerase: fadJ.
  (R)-3-Hydroxybutanoyl-CoA <=> Acetoacetyl-CoA. (R)-3-Hydroxybutanoyl-CoA + NADP+ <=> Acetoacetyl-CoA + NADPH + H+ (R01977, EC 1.1.1.36). Catalysed by acetoacetyl-CoA reductase: phbB (RGR602_CH03943).
  (R)-3-Hydroxybutanoyl-CoA <=> Poly-beta-hydroxybutyrate. n (R)-3-Hydroxybutanoyl-CoA <=> Poly-beta-hydroxybutyrate + n CoA (R04254, EC 2.3.1.304). Catalysed by poly[(R)-3-hydroxyalkanoate] polymerase subunit PhaC: phbC (RGR602_CH01748).
  Poly-beta-hydroxybutyrate <=> (R)-3-((R)-3-Hydroxybutanoyloxy)butanoate. Poly-beta-hydroxybutyrate + H2O <=> Poly[(R)-3-hydroxybutanoate]x + (R)-3-((R)-3-Hydroxybutanoyloxy)butanoate (R05118, EC 3.1.1.75). Catalysed by poly(3-hydroxybutyrate) depolymerase: RGR602_CH00015.
  Maleic acid <=> Fumarate (R01087, EC 5.2.1.1). Catalysed by maleate isomerase: eutA (RGR602_PC02178).
  meso-2,3-Butanediol <=> (S)-Acetoin. meso-2,3-Butanediol + NAD+ <=> (S)-Acetoin + NADH + H+ (R10504, EC 1.1.1.-). Catalysed by (R,R)-butanediol dehydrogenase / meso-butanediol dehydrogenase / diacetyl reductase: RGR602_PC02274, RGR602_PC00488.
  meso-2,3-Butanediol <=> (R)-Acetoin. meso-2,3-Butanediol + NAD+ <=> (R)-Acetoin + NADH + H+ (R10505, EC 1.1.1.-). Catalysed by meso-butanediol dehydrogenase / (S,S)-butanediol dehydrogenase / diacetyl reductase: RGR602_PC01830; meso-butanediol dehydrogenase / (S,S)-butanediol dehydrogenase / diacetyl reductase: RGR602_PA00144.

The pathway described above: Butanoate metabolism - Rhizobium gallicum bv. gallicum
KEGG pathway rga00650
Class: Metabolism > Carbohydrate metabolism
